Xylene degradation - Paenibacillus tritici
KEGG pathway ptri00622
Organism: Paenibacillus tritici (Prokaryotes > Bacteria > Bacilli > Paenibacillus)
Genes are placed on KEGG's reference pathway by orthology. The organism may not use every step.
Class: Metabolism > Xenobiotics biodegradation and metabolism

Reactions:
  4-Hydroxy-2-oxopentanoate => Pyruvate + Acetaldehyde. Acetaldehyde + Pyruvate <=> 4-Hydroxy-2-oxopentanoate (R00750, EC 4.1.3.39). Catalysed by 4-hydroxy 2-oxovalerate aldolase: KDC22_06655.
  4-Methylcatechol => 2-Hydroxy-5-methyl-cis,cis-muconic semialdehyde. 4-Methylcatechol + Oxygen <=> 2-Hydroxy-5-methyl-cis,cis-muconic semialdehyde (R05295, EC 1.13.11.2). Catalysed by catechol 2,3-dioxygenase: KDC22_13125.
  2,3-Dihydroxytoluene => 2-Hydroxy-6-keto-2,4-heptadienoate. 2,3-Dihydroxytoluene + Oxygen <=> 2-Hydroxy-6-keto-2,4-heptadienoate (R04089, EC 1.13.11.2). Catalysed by catechol 2,3-dioxygenase: KDC22_13125.
